CTP biosynthesis via de novo pathway in Heliornis fulica

Class: Pyrimidine metabolism. Proteins placed by automatic annotation (unreviewed entries).

Sub-pathway: CTP from UDP
Step 2 of 2: CTP synthase (glutamine hydrolyzing) (EC 6.3.4.2). Genes: Ctps1 (HELFUL_R12486, A0A7L2B1W6), Ctps2 (HELFUL_R02165, A0A7L2BA32)
  UTP + L-glutamine + ATP + H2O = CTP + L-glutamate + ADP + phosphate + 2 H(+) [RHEA:26426]
